L-valine degradation in Thecamonas trahens ATCC 50062

Class: Amino-acid degradation. Proteins placed by automatic annotation (unreviewed entries).

Member: 3-hydroxyisobutyrate dehydrogenase (EC 1.1.1.31). Genes: AMSG_11707 (A0A0L0DW05)
  3-hydroxy-2-methylpropanoate + NAD(+) = 2-methyl-3-oxopropanoate + NADH + H(+) [RHEA:17681]
